Entner-Doudoroff pathway in Velazquezella soli

Class: Carbohydrate metabolism. Proteins placed by automatic annotation (unreviewed entries).

Member: phosphogluconate dehydratase (EC 4.2.1.12). Genes: edd (F4695_001025, A0A7X0MSQ4)
  6-phospho-D-gluconate = 2-dehydro-3-deoxy-6-phospho-D-gluconate + H2O [RHEA:17277]
